Glycogen biosynthesis in Nothocercus nigrocapillus

Class: Glycan biosynthesis. Proteins placed by automatic annotation (unreviewed entries).

Member: glycogen(starch) synthase (EC 2.4.1.11). Genes: Gys2 (NOTNIG_R09182, A0A851T3M8)
  [(1->4)-alpha-D-glucosyl](n) + UDP-alpha-D-glucose = [(1->4)-alpha-D-glucosyl](n+1) + UDP + H(+) [RHEA:18549]
Member: UTP--glucose-1-phosphate uridylyltransferase (EC 2.7.7.9). Genes: Ugp2 (NOTNIG_R12288, A0A851TGD9)
  alpha-D-glucose 1-phosphate + UTP + H(+) = UDP-alpha-D-glucose + diphosphate [RHEA:19889]
